Glycoside Hydrolase family GH13 (part 2 of 4)

CAZy family.
Mechanism: Retaining a
Clan: GH-H
3D Structure Status: ( β / α ) 8 barrel
Catalytic Nucleophile/Base: Asp (experimental)
Catalytic Proton Donor: Glu (experimental)
Note: New: many members have been assigned to subfamilies as described by Stam et al. (2006) Protein Eng Des Sel. 19, 555-562 (PMID: 17085431)

α-glucosidase (Agl_1; BlAglA1; BLGA_18600), EC 3.2.1.10, 3.2.1.20 - URL URL Bifidobacterium longum subsp. longum JCM 7052; GenBank BBV24449.1; subfamily 31
α-glucosidase C (GluC; BpGluC; AW18_01930), EC 3.2.1.20 - Bifidobacterium pseudocatenulatum IPLA36007; GenBank KEF29304.1; subfamily 31
amylosucrase (BtAS; BTHE_0530), EC 2.4.1.4 - Bifidobacterium thermophilum JCM 1207; GenBank KFJ08006.1; subfamily 4
maltotriose-forming α-amylase, EC 3.2.1.1, 3.2.1.116 - Brachybacterium sp. LB25; GenBank BAE94180.1; UniProt Q1JUA3; subfamily 32
β-cyclodextrin glycosyltransferase (Cgt), EC 2.4.1.19 - Brevibacillus brevis CD162; GenBank AAB65420.1; UniProt O30565; subfamily 2
maltooligosyltrehalose synthase (TreY;BvMts), EC 5.4.99.15 - Brevibacterium helvolum; GenBank AAB95368.1; UniProt O52519; subfamily 26
maltooligosyltrehalose trehalohydrolase (TreZ;BvMth), EC 3.2.1.141 - Brevibacterium helvolum; GenBank AAB95369.1; UniProt O52520; subfamily 10
sucrose isomerase / trehalulose synthase (MutB), EC 5.4.99.11 - Burkholderia ubonensis subsp. mesacidophila MX-45; GenBank ABC33903.1; UniProt M1E1F3, M1E1F6, M1E1F7, Q2PS28; PDB 1ZJA, 1ZJB, 2PWD, 2PWE, 2PWF, 2PWG, 2PWH, 4GI6, 4GI8, 4GI9, 4GIA, 4GIN, 4GO8, 4GO9, 4H2C, 4H7V, 4H8H, 4H8U, 4H8V, 4HA1; subfamily 31
palatinase / trehalulose hydrolase (MutA), EC 3.2.1.- - Burkholderia ubonensis subsp. mesacidophila MX-45; GenBank CAA02858.1; UniProt C1K2X6; subfamily 31
α-amylase (AmyA) (Amy13B), EC 3.2.1.1 - Butyrivibrio fibrisolvens 16/4; GenBank CAE17325.1; UniProt Q70JA8, V5ISH0; subfamily 28
α-amylase (AmyA), EC 3.2.1.1 - Butyrivibrio fibrisolvens H17C; GenBank AAA23005.1; UniProt P30269; subfamily 28
branching-enzyme (GlgB; BfBE; BfGBE), EC 2.4.1.18 - Butyrivibrio fibrisolvens H17C; GenBank AAA23007.1; UniProt P30539; subfamily 9
bifunctional α-amylase / cyclomaltodextrin glucanotransferase (CldA; Ga0063234_1012181), EC 3.2.1.1, 2.4.1.19 - Caldanaerobacter subterraneus U5CJP3 6WNU[A]
α-maltosyltransferase (MTase;Athe_0143;cbes0143), EC 2.4.1.- - Caldicellulosiruptor bescii DSM 6725; GenBank ACM59297.1; UniProt B9MLT9
[retaining] α-1,4-glucan branching enzyme (Athe_0558), EC 2.4.1.18 - Caldicellulosiruptor bescii DSM 6725; GenBank ACM59684.1; UniProt B9MPC3; subfamily 9
pullulanase type I (PulA), EC 3.2.1.41 - Caldicellulosiruptor saccharolyticus; GenBank AAB06264.1; UniProt Q59319; subfamily 14
amylosucrase (ASase; CT-ASase), EC 2.4.1.4 - Calidithermus timidus DSM 17022; GenBank WP_018466847.1; UniProt A0A915Q9D7; PDB 7ESH; subfamily 4
α-amylase (HP664), EC 3.2.1.1 - Catenovulum sp. X3; GenBank ASE05926.1; UniProt A0A218MJE6; subfamily 27
sucrose hydrolase (SucB; CcSH; CCNA_01193), EC 3.2.1.48 - Caulobacter vibrioides NA1000; GenBank ACL94658.2; UniProt A0A0H3C6Q6; subfamily 4
amylosucrase (CC-AS; N868_11335), EC 2.4.1.4 - Cellulomonas carbonis T26; GenBank KGM11272.1; UniProt A0A0A0BUC7; subfamily 4
cyclomaltodextrin endo-α-1,4-glucosidase (CJA_0735) (Amy13E), EC 3.2.1.54 - Cellvibrio japonicus Ueda107; GenBank ACE83015.1; UniProt B3PK73; subfamily 46
α-amylase (AmyA;AmyP;CAP0168), EC 3.2.1.1 - Clostridium acetobutylicum ATCC 824; GenBank AAD47072.1; UniProt P23671; subfamily 28
maltohexaose-forming amylase (CsMFA; D7X12_02740), EC 3.2.1.98 - Corallococcus sicarius CA040B; GenBank RKH47400.1; subfamily 6
maltogenic α-amylase (CoMA), EC 3.2.1.133 - Corallococcus sp. EGB; GenBank AVC05420.1; UniProt A0A2L1CF09; subfamily 36
maltohexaose-forming α-amylase (AmyM), EC 3.2.1.98 - Corallococcus sp. EGB; GenBank AII00648.1; UniProt A0A076EBZ6; subfamily 6
isoamylase (GlgX;Cgl2107;cg2310), EC 3.2.1.68 - Corynebacterium glutamicum ATCC 13032; GenBank BAB99500.1; UniProt Q8NNT0; subfamily 11
maltooligosyl trehalose synthase (TreY;CgI2118;cg2323), EC 5.4.99.15 - Corynebacterium glutamicum ATCC 13032; GenBank BAB99511.1; UniProt Q8NNR9; subfamily 26
maltooligosyltrehalose trehalohydrolase(TreZ;Cgl2125;cg2333), EC 3.2.1.141 - Corynebacterium glutamicum ATCC 13032; GenBank BAB99519.1; UniProt Q8NNR1; subfamily 10
α-1,4-glucan branching enzyme (BE3;cceBE3;cce_1806), EC 2.4.1.18 - Crocosphaera subtropica ATCC 51142; GenBank ACB51156.1; UniProt B1WZK4; PDB 7XSY; subfamily 9
α-1,4-glucan branching enzyme (GlgB;BE1;cceBE1;cce_2248), EC 2.4.1.18 - Crocosphaera subtropica ATCC 51142; GenBank ACB51598.1; UniProt B1WPM8; PDB 5GQU, 5GQV, 5GQW, 5GQX, 5GQY, 5GQZ, 5GR0, 5GR1, 5GR2, 5GR3, 5GR4, 5GR5, 5GR6, 6KLF; subfamily 9
isoamylase (CytISA; cce_3465), EC 3.2.1.68 - Crocosphaera subtropica ATCC 51142; GenBank ACB52813.1; UniProt B1WZ49; subfamily 11
α-1,4-glucan branching enzyme (BE2;cceBE2;cce_4595), EC 2.4.1.18 - Crocosphaera subtropica ATCC 51142; GenBank ACB53943.1; UniProt B1WVF3; subfamily 9
1,4-α-glucan branching enzyme (Glgb2), EC 2.4.1.18 - Cyanobacterium sp. NBRC 102756; GenBank ABO93392.1; UniProt A4UU35; subfamily 9
1,4-α-glucan branching enzyme (Glgb3), EC 2.4.1.18 - Cyanobacterium sp. NBRC 102756; GenBank ABO93393.1; UniProt A4UU36; subfamily 9
α-amylase (RSDA) (raw-starch-digesting), EC 3.2.1.1 - Cytophaga sp.; GenBank AAF00567.1; UniProt Q9RQT8; subfamily 5
trehalose synthase (TreS;Deide_07350), EC 5.4.99.16 - Deinococcus deserti VCD115; GenBank ACO45593.1; UniProt C1D169; subfamily 16
glycogen branching enzyme (GlgB; GBE; DgGBE; Dgeo_0981), EC 2.4.1.18 - Deinococcus geothermalis DSM 11300; GenBank ABF45281.1; UniProt Q1IZQ3; subfamily 9
amylosucrase (DgAS; Dgeo_0572), EC 2.4.1.4 - Deinococcus geothermalis DSM 11300; GenBank ABF44874.1; UniProt Q1J0W0; PDB 3UCQ, 3UER, 9ISA; subfamily 4
pullulanase (PulA; DrPulA; E5E91_02080), EC 3.2.1.41 - Deinococcus radiodurans ATCC 13939; GenBank UDK99591.1; subfamily 13
malto-oligosyltrehalose trehalohydrolase (TreZ; DrMTHase; DR0464), EC 3.2.1.141 - Deinococcus radiodurans R1 = ATCC 13939 = DSM 20539; GenBank AAF10042.1; UniProt Q9RX51; PDB 2BHU, 2BHY, 2BHZ, 2BXY, 2BXZ, 2BY0, 2BY1, 2BY2, 2BY3; subfamily 10
amylosucrase (AS; DrAS; TreS; DR0933), EC 2.4.1.4 - Deinococcus radiodurans R1 = ATCC 13939 = DSM 20539; GenBank AAF10510.1; UniProt Q9RVT9; PDB 4AYS; subfamily 4
maltogenic debranching enzyme (DrMD; DR1141; DR_1141), EC 3.2.1.41, 3.2.1.68, 3.2.1.- - Deinococcus radiodurans R1 = ATCC 13939 = DSM 20539; GenBank AAF10708.1; subfamily 20
glycogen branching enzyme (GlgB; DrGBE; DR_1848;DR1848), EC 2.4.1.18 - Deinococcus radiodurans R1 = ATCC 13939 = DSM 20539; GenBank AAF11402.1; UniProt Q9RTB7; subfamily 9
trehalose synthase (DrTS; DR2036), EC 5.4.99.16 - Deinococcus radiodurans R1 = ATCC 13939 = DSM 20539; GenBank AAF11586.1; UniProt I3NX86, Q9RST7; PDB 4TVU, 4WF7, 5GTV, 5GTW, 5YKB, 8YWD, 8Z2L, 8Z2Q, 8Z2R, 8Z2S, 8Z2T, 8Z2U, 9EZL; subfamily 16
amylosucrase (DRpAS), EC 2.4.1.4 - Deinococcus radiopugnans ATCC 19172; GenBank MBB6016233.1; UniProt A0A4P8XUU6, A0ABR6NQB4; subfamily 4
amylosucrase (DwAS), EC 2.4.1.4 - Deinococcus wulumuqiensis; GenBank WP_017868998.1; UniProt A0A6G7H4A2, A0AAV4K1R5; subfamily 4
pullulanase (PulA; DwPulA; G6R31_09640), EC 3.2.1.41 - Deinococcus wulumuqiensis R12; GenBank QII20986.1; subfamily 13
glycogen branching enzyme (GlgB), EC 2.4.1.18 - Dickeya chrysanthemi PY35; GenBank AAN64024.1; UniProt B0F2B5, Q8GQC5; subfamily 9
α-amylase 2 (AmyB), EC 3.2.1.1 - Dictyoglomus thermophilum; GenBank CAA31586.1; UniProt P14898; subfamily 20
α-amylase 3 (AmyC), EC 3.2.1.1 - Dictyoglomus thermophilum; GenBank CAA34072.1; UniProt P14899; subfamily 36
trehalose synthase (TreS), EC 5.4.99.16 - Enterobacter hormaechei 7; GenBank ACI16355.1; UniProt B6E9W1; subfamily 16
sucrose isomerase (EsI), EC 5.4.99.11 - Enterobacter sp. FMB-1; GenBank ACF42098.1; UniProt B5ABD8; subfamily 31
α-glucosidase (PalZ), EC 3.2.1.20 - Erwinia rhapontici DSM 4484; GenBank AAK28739.1; UniProt Q9AI60; subfamily 31
oligo-α-glucosidase / palatinase (PalQ), EC 3.2.1.10, 3.2.1.- - Erwinia rhapontici DSM 4484; GenBank AAK28737.1; UniProt Q9AI62; subfamily 31
isomaltulose synthase (PalI), EC 5.4.99.11 - Erwinia rhapontici NX-5 / DSM 4484; GenBank AAK28735.1; UniProt D9MPF2, Q9AI64; PDB 4HOW, 4HOX, 4HOZ, 4HP5, 4HPH; subfamily 31
isomaltulose synthase, EC 5.4.99.11 - Erwinia rhapontici WAC2928; GenBank AAP57084.1; UniProt Q6XNK5; subfamily 31
branching-enzyme (EcBE;GlgB;EcE24377A_3911), EC 2.4.1.18 - Escherichia coli O139:H28 str. E24377A; GenBank ABV17243.1; UniProt A7ZSW5, P07762; PDB 5E6Y, 5E6Z, 5E70; subfamily 9
α-amylase (MalS; b3571), EC 3.2.1.1 - Escherichia coli str. K-12 substr. MG1655; GenBank AAB18548.1; UniProt P25718; PDB 8IM8; subfamily 19
α-amylase 2 (AmyAl;EAMY), EC 3.2.1.1 - Escherichia coli str. K-12 substr. MG1655; GenBank AAC74994.1; UniProt P26612; subfamily 5
α-glucosidase Z (EO53_16270;MalZ;b0403), EC 3.2.1.20 - Escherichia coli str. K-12 substr. MG1655; GenBank AIZ92452.1; UniProt P21517; PDB 5BN7, 7VT9; subfamily 21
branching enzyme (GlgB; EcoBE; EcGBE; EcGBE13; b3432), EC 2.4.1.18 - Escherichia coli str. K-12 substr. MG1655; GenBank AAA23872.1; UniProt P07762; PDB 1M7X, 3O7Y, 3O7Z, 4LPC, 4LQ1, 8SDB; subfamily 9
isoamylase (EcoGlgX; GlgX; b3431), EC 3.2.1.68 - Escherichia coli str. K-12 substr. MG1655; GenBank AAC76456.1; UniProt P15067; PDB 2WSK; subfamily 11
glucosylglycerate phosphorylase (GGaP; YcjM; b1309), EC 2.4.1.352 - Escherichia coli str. K-12 substr. MG1655; GenBank AAC74391.2; UniProt P76041; subfamily 18
trehalose-6-phosphate hydrolase (TreC), EC 3.2.1.93 - Escherichia coli str. K-12 substr. MG1655; GenBank AAC77196.1; UniProt P28904; subfamily 29
maltodextrin glucosidase (MalZ), EC 3.2.1.20 - Escherichia coli str. K-12 substr. W3110; GenBank BAE76183.1; UniProt P21517; subfamily 21
g-cyclodextrin glucanotransferase (Cgt), EC 2.4.1.19 - Evansella clarkii 7364; GenBank BAH14968.1; UniProt B9A1J6, Q8L3E0; PDB 4JCM; subfamily 2
g-cyclodextrin-specific cyclodextrinase (Cda), EC 3.2.1.54 - Evansella clarkii 7364; GenBank BAH14969.1; UniProt B9A1J7; subfamily 36
pullulanase (Pul3YH5), EC 3.2.1.41 - Exiguobacterium acetylicum a1 / YH5; GenBank AFL46505.1; UniProt I3WU34; subfamily 14
α-glucosidase (EsOgl; Exig_1739), EC 3.2.1.20 - Exiguobacterium artemiae 255-15; GenBank ACB61191.1; UniProt B1YHL8; subfamily 31
α-amylase (AmyH), EC 3.2.1.1 - Exiguobacterium sp. DAU5; GenBank AFZ41193.1; UniProt M4I6P6; subfamily 5
α-amylase (Amy-E) (partial), EC 3.2.1.1 - Exiguobacterium sp. Sh3; GenBank AIW80140.1; UniProt A0A0A0WA73; subfamily 45
pullulanase (Pul-SH3), EC 3.2.1.41 - Exiguobacterium sp. Sh3; GenBank AJG04842.1; UniProt A0A0B5JT51; subfamily 14
pullulanase I (PulA), EC 3.2.1.41 - Fervidobacterium pennivorans Ven5; GenBank AAD30387.1; UniProt Q9XDB5; subfamily 14
α-amylase (FSA), EC 3.2.1.1 - Flavobacteriaceae bacterium BPA / 5DNS001; GenBank AGD88873.1; UniProt L7Y1I6; subfamily 7
isoamylase (Iam), EC 3.2.1.68 - Flavobacterium sp.; GenBank AAB63356.1; UniProt O32611; subfamily 11
cyclomaltodextrinase (CDase; FspCMD), EC 3.2.1.54 - Flavobacterium sp. 92; GenBank CAD32957.1; UniProt Q8KKG0; PDB 1H3G, 3EDD, 3EDE, 3EDF, 3EDJ, 3EDK; subfamily 46
bifunctional amylopullulanase (PulA; HMPREF1573_00831), EC 3.2.1.1 - Gardnerella vaginalis JCP7276; GenBank EPI56559.1; subfamily 32
isoamylase / pullulanase (GK2827), EC 3.2.1.41, 3.2.1.68 - Geobacillus kaustophilus; GenBank WP_044736810.1; subfamily 14
pullulanase (GK2827), EC 3.2.1.41 - Geobacillus kaustophilus HTA426; GenBank BAD77112.1; UniProt Q5KW24; subfamily 14
α-1,4-glucan branching enzyme (GlgB; GBE) (partial), EC 2.4.1.18 - Geobacillus mahadia Geo-05; GenBank AGS56392.1; UniProt S5UGW5; subfamily 9
α-glucosidase (Gsj), EC 3.2.1.20 - Geobacillus sp. HTA-462; GenBank BAE48285.1; UniProt Q33E90; PDB 2ZE0; subfamily 31
branching enzyme (GlgB), EC 2.4.1.18 - Geobacillus sp. NBRC 15315 / Bacillus caldovelox IFO15315; GenBank BAF75931.1; UniProt A7M6K6; subfamily 9
α-amylase (AmyP), EC 3.2.1.1 - URL Geobacillus sp. POT5; GenBank ABL77406.1; UniProt A8QL62; subfamily 45
α-amylase (Am-Stearo), EC 3.2.1.1 - Geobacillus stearothermophilus; GenBank AAE12382.1; subfamily 5
pullulanase (PulT), EC 3.2.1.41 - Geobacillus stearothermophilus 1808262A 14
α-amylase (Ami;Amy;AmyUS100), EC 3.2.1.1 - Geobacillus stearothermophilus US100 / ATCC 31195; GenBank AAB86961.1; UniProt G0LY26, O31193, Q9KWY6; subfamily 5
α-amylase (AmyGs; GT50_07800), EC 3.2.1.1 - Geobacillus stearothermophilus 10; GenBank ALA70122.1; subfamily 5
branching-enzyme (GlgB), EC 2.4.1.18 - Geobacillus stearothermophilus 1503-4R; GenBank AAA22482.1; UniProt P30538, A6N9J4; subfamily 39
α-glucosidase / exo-α-1,4-glucosidase, EC 3.2.1.20 - Geobacillus stearothermophilus ATCC12016; GenBank BAA12704.1; UniProt P94451; subfamily 31
maltogenic α-amylase (BSuA; Novamyl), EC 3.2.1.133 - Geobacillus stearothermophilus C599; GenBank ABA38666.1; UniProt P19531; PDB 1QHO, 1QHP; subfamily 2
α-amylase (AmyS), EC 3.2.1.1 - Geobacillus stearothermophilus DY5 / PHI300 / NZ-3; GenBank AAA22235.2; UniProt P06279; PDB 1HVX, 4UZU; subfamily 5
β-cyclodextrin glucanotransferase (Cgt;BsCgt), EC 2.4.1.19 - Geobacillus stearothermophilus ET1; GenBank AAD00555.1; UniProt Q9ZAQ0; subfamily 2
maltogenic α-amylase (BSMA), EC 3.2.1.133 - Geobacillus stearothermophilus ET1; GenBank AAC46346.1; UniProt Q45490; subfamily 20
α-amylase, EC 3.2.1.1 - Geobacillus stearothermophilus GRE1; GenBank ABC18196.1; subfamily 5
neopullulanase, EC 3.2.1.135 - Geobacillus stearothermophilus IMA6503; GenBank AAK15003.1; UniProt Q9AIV2; subfamily 20
a/β-cyclodextrin glucanotransferase (Cgt;CgtS;Aga2), EC 2.4.1.19 - Geobacillus stearothermophilus No. 2 / NO2; GenBank CAA41770.1; UniProt P31797; PDB 1CYG; subfamily 2
α-amylase, EC 3.2.1.1 - Geobacillus stearothermophilus TISTR 329; GenBank AAU10478.1; UniProt Q66T78; subfamily 5
branching-enzyme (GlgB), EC 2.4.1.18 - Geobacillus stearothermophilus TRBE14; GenBank BAA19588.1; UniProt Q59242; subfamily 9
cyclomaltodextrinase / neopullulanase (NplT;BsCMD), EC 3.2.1.54, 3.2.1.135 - Geobacillus stearothermophilus TRS40; GenBank AAA22622.1; UniProt P38940; PDB 1J0H, 1J0I, 1J0J, 1J0K; subfamily 20
amylopullulanase (ApuTS), EC 3.2.1.1, 3.2.1.41 - Geobacillus stearothermophilus TS-23; GenBank AAG44799.1; UniProt Q9EZZ4; subfamily 39
α-amylase (GA), EC 3.2.1.1 - Geobacillus thermodenitrificans LH8; GenBank ABX83871.1; UniProt A9UJ60; subfamily 5
α-amylase (GTA;GTCCBUS3UF5_7870), EC 3.2.1.1 - Geobacillus thermoleovorans CCB_US3_UF5; GenBank AEV18110.1; UniProt A0ABF7PFV7, G8N704; PDB 4E2O; subfamily 45
amylopullulanase (Apu; Apu105; Gt-Apu), EC 3.2.1.1, 3.2.1.41 - Geobacillus thermoleovorans NP33; GenBank AFI70750.1; UniProt I1WWV6; subfamily 39
α-amylase II (Amy2; Gt-AmyII), EC 3.2.1.1, 3.2.1.133 - Geobacillus thermoleovorans NP54; GenBank AFK08971.1; UniProt I3QII4; subfamily 45
maltogenic-amylase (Amy3;Gt-Mamy), EC 3.2.1.133 - Geobacillus thermoleovorans NP54; GenBank AFM43699.1; UniProt I6RE37; subfamily 20
α-amylase (Amy;Gt-Amy), EC 3.2.1.1 - Geobacillus thermoleovorans NP54; GenBank AFC87833.1; UniProt J9PXA2; subfamily 5
α-amylase (AmyA) (raw-starch digesting), EC 3.2.1.1, 3.2.1.133 - Geobacillus thermoleovorans subsp. stromboliensis Pizzo; GenBank ADG45817.1; UniProt D6R179; subfamily 45
pullulanase type I (Orf1), EC 3.2.1.41 - Geobacillus thermoleovorans US105; GenBank CAC85704.1; UniProt Q8GJ67; subfamily 14
cyclomaltodextrinase (CDaseGt; T260_08735), EC 3.2.1.54 - Geobacillus thermopakistaniensis; GenBank ESU72342.1; UniProt A0A7U9P668; subfamily 20
α-amylase I (AmyI) (alkaline;thermostable), EC 3.2.1.1 - Halalkalibacterium halodurans 38C-2-1; GenBank BAF93484.1; UniProt A8QWV3; subfamily 19
oligo-α-1,6-glucosidase (O16G; BHOG; BH2903), EC 3.2.1.10 - Halalkalibacterium halodurans C-125; GenBank BAB06622.1; UniProt Q9K8U9; subfamily 31
α-amylase G-6 (BH0413), EC 3.2.1.98 - Halalkalibacterium halodurans C-125; GenBank BAB04132.1; UniProt Q9KFR4; subfamily 19
maltohexaose-forming α-amylase (Amy 34), EC 3.2.1.98 - Halalkalibacterium halodurans LBK 34; GenBank AAS99099.1; UniProt Q5GIA5; subfamily 19
maltotetraose-producing α-amylase (AmyA) (alkaline, thermotolerant), EC 3.2.1.60 - Halalkalibacterium halodurans MS-2-5; GenBank BAG70894.1; UniProt B5MEM6; subfamily 19
β-cyclodextrin glucanotransferase (Cgt), EC 2.4.1.19 - Halalkalibacterium halodurans US193; GenBank CAL25733.1; UniProt Q0JW31; subfamily 2
α-amylase (AmyH), EC 3.2.1.1 - Halomonas meridiana DSM 5425; GenBank CAB92963.1; UniProt Q9L4I9; subfamily 32
α-glucosidase (AglA; HaG), EC 3.2.1.20 - Halomonas sp. H11; GenBank BAL49684.1; UniProt H3K096; PDB 3WY1, 3WY2, 3WY3, 3WY4; subfamily 23
α-amylase A (AmyA;Hore_14740), EC 3.2.1.1 - Halothermothrix orenii H 168; GenBank AAN52525.1; UniProt B8CY54, Q8GPL8; PDB 1Q76, 1WML, 1WZA; subfamily 36
α-amylase B (AmyB), EC 3.2.1.1 - Halothermothrix orenii H 168; GenBank ACL70573.1; UniProt B2CCC1, B8CZ54; PDB 3BC9, 3BCD, 3BCF; subfamily 5
α-amylase (fragment), EC 3.2.1.1 - Heyndrickxia acidicola TSAS1; GenBank AEW07376.1; UniProt J9PQD2; subfamily 5
oligo-α-1,6-glucosidase (MalL), EC 3.2.1.10 - Heyndrickxia coagulans ATCC7050; GenBank BAA11354.1; UniProt Q45101; subfamily 31
sucrose 6(F)-phosphate phosphorylase (IcSPP; YM304_32550), EC 2.4.1.329 - Ilumatobacter coccineus YM16-304; GenBank BAN03569.1; UniProt A0A6C7EEG6; PDB 6S9U; subfamily 18
pullulanase (PulA), EC 3.2.1.41 - Klebsiella aerogenes W70; GenBank AAA25124.1; UniProt P07811; subfamily 13
acarbose α-1,4-glucosidase (Apg;HV240_21275;MalZ), EC 3.2.1.- - Klebsiella grimontii RHBSTW-00577; GenBank QLU78685.1; PDB 9IVZ, 9IXH, 9IXW, 9IZE, 9IZO, 9UNS, 9V0I, 9VD8, 9VDG, 9VDW; subfamily 21
pullulanase (PulA;HMPREF9690_00740), EC 3.2.1.41 - Klebsiella ornithinolytica 10-5246; GenBank EHT13411.1; PDB 2YOC; subfamily 13
cyclodextrinase (CymH), EC 3.2.1.54 - Klebsiella oxytoca M5A1; GenBank CAA60007.1; UniProt Q48398; subfamily 20
isomaltulose synthase, EC 5.4.99.11 - Klebsiella planticola UQ14S; GenBank AAP57085.1; UniProt Q6XKX6; subfamily 31
maltohexaose-forming α-amylase (AmyG6), EC 3.2.1.98 - Klebsiella pneumoniae; GenBank BAA88434.1; UniProt Q9RHR1; PDB 9US3, 9US4, 9US5, 9US6; subfamily 19
α-cyclodextrin glucanotransferase (Cgt), EC 2.4.1.19 - Klebsiella pneumoniae M5a1; GenBank AAA25059.1; UniProt P08704; subfamily 2
trehalose-6-phosphate hydrolase (TreC;KP1_0530), EC 3.2.1.93 - Klebsiella pneumoniae subsp. pneumoniae NTUH-K2044; GenBank BAG86620.1; UniProt B6ZN43, C4X1I2; subfamily 29
pullulanase A (PulA; PUL; KpPUL), EC 3.2.1.41 - Klebsiella pneumoniae UNF5023; GenBank CAA36431.1; UniProt P07206; PDB 2FGZ, 2FH6, 2FH8, 2FHB, 2FHC, 2FHF; subfamily 13
isomaltulose synthase (PalI), EC 5.4.99.11 - Klebsiella sp. LX3; GenBank AAK82938.1; UniProt Q8KR84; PDB 1M53; subfamily 31
sucrose isomerase (PalI), EC 5.4.99.11 - Klebsiella sp. NK33-98-8; GenBank AAM96902.1; UniProt Q4L2Q1; subfamily 31
maltooligosyltrehalose trehalohydrolase (TreZ), EC 3.2.1.141 - Kocuria rosea QS412; GenBank AAY83363.1; UniProt Q4JQI8; subfamily 10
α-amylase (Amy;KVA), EC 3.2.1.1 - Kocuria varians ATCC 21971; GenBank BAJ52728.1; UniProt E5RKQ5; subfamily 32
cyclomaltodextrinase (Cda13;Amy80), EC 3.2.1.54 - URL Laceyella sacchari; GenBank AAX29990.1; UniProt Q5BLZ7; subfamily 20
α-amylase (Cphy_2344), EC 3.2.1.1 - Lachnoclostridium phytofermentans ISDg; GenBank ABX42705.1; UniProt A9KKX3; subfamily 36
α-amylase (AmyA), EC 3.2.1.1 - Lacticaseibacillus manihotivorans LMG 18010T; GenBank AAD45245.1; UniProt O85007, Q9XCV8; subfamily 28
α-amylase, EC 3.2.1.1 - Lactiplantibacillus plantarum A6; GenBank AAC45780.1; UniProt O06915; subfamily 28
amylopullulanase (ApuA), EC 3.2.1.1, 3.2.1.41 - Lactiplantibacillus plantarum L137; GenBank BAF93906.1; UniProt A9EEQ2, B3Y970; subfamily 14
oligo-α-1,6-glucosidase (MalL; A6B36_09870), EC 3.2.1.10 - Lactiplantibacillus plantarum LL441; GenBank OEZ34869.1; subfamily 31
α-amylase, EC 3.2.1.1 - Lactiplantibacillus plantarum S21; GenBank AHX97726.1; UniProt A0A023U8M0; subfamily 28
maltogenic α-amylase (LpMA;LPST_C0146;Amy2), EC 3.2.1.133 - Lactiplantibacillus plantarum ST-III; GenBank ADN97370.1; subfamily 48
maltogenic α-amylase (Lp_2757), EC 3.2.1.54, 3.2.1.133 - Lactiplantibacillus plantarum WCFS1; GenBank CAD64988.1; UniProt A0A0M4CPS8, A0A837P0J5, F9URM8; subfamily 20
α-amylase (Amy2; Lp_0179), EC 3.2.1.1 - Lactiplantibacillus plantarum WCFS1; GenBank CAD62849.1; UniProt F9USZ1; PDB 3DHU; subfamily 48
sucrose phosphorylase (LaSP; GtfA2; LBA1437), EC 2.4.1.7 - Lactobacillus acidophilus NCFM; GenBank AAO21868.1; UniProt G1UB42, Q7WWP8; subfamily 18
oligo-α-1,6-glucosidase (LaGH13_31A; LBA0264), EC 3.2.1.10 - Lactobacillus acidophilus NCFM; GenBank AAV42157.1; UniProt Q5FMB7; PDB 4AIE; subfamily 31
maltogenic α-amylase (LaGH13_20; MalN; LBA1871), EC 3.2.1.133 - Lactobacillus acidophilus NCFM; GenBank AAV43671.1; UniProt Q5FI03; subfamily 20
pullulanase (LaPul; AmyX; LBA1710), EC 3.2.1.41 - Lactobacillus acidophilus NCFM; GenBank AAV43522.1; UniProt Q5FIF2; subfamily 14
α-1,4-glucosyltransferase (LaGH13_31B; MalL; LBA1872), EC 3.2.1.1, 2.4.1.161 - Lactobacillus acidophilus NCFM; GenBank AAV43672.1; UniProt Q5FI02; PDB 6Y9T; subfamily 31
LBA1014 (TreC;La1014), EC 3.2.1.93 - Lactobacillus acidophilus NCFM; GenBank AAV42863.1; UniProt Q5FKB1; subfamily 29
maltogenic α-amylase (LAMA; B1745_06775), EC 3.2.1.133 - Lactobacillus amylolyticus L6; GenBank ARD07296.1; UniProt A0A1V0JEK9; subfamily 20
α-amylase (AmyA), EC 3.2.1.1 - Lactobacillus amylovorus NRRL B-45; GenBank AAC45781.1; UniProt A4ULJ3, Q48502, Q79AD6; subfamily 28
amylopullulanase (GlgU; PulA; ERD32_11430), EC 3.2.1.1, 3.2.1.41 - Lactobacillus crispatus L49; GenBank RXF54749.1; UniProt A0A4Q0LMV5; subfamily 14
bifunctional amylopullulanase (PulA; HMPREF0507_01102), EC 3.2.1.1, 3.2.1.41 - Lactobacillus crispatus MV-1A-US; GenBank EEU28204.2; subfamily 14
maltogenic α-amylase (LgMA;Lgas02001568), EC 3.2.1.133 - Lactobacillus gasseri ATCC 33323 = JCM 1131; GenBank ZP_00047084.1; UniProt Q046J8; subfamily 20
maltogenic α-amylase (Lgma;LGAS_0215), EC 3.2.1.133 - Lactobacillus gasseri ATCC 33323 = JCM 1131; GenBank ABJ59624.1; UniProt A0A831DZN3, Q046J8; subfamily 20
bifunctional amylopullulanase (PulA; HMPREF9219_0963), EC 3.2.1.1, 3.2.1.41 - Lactobacillus iners LEAF 3008A-a; GenBank EFQ51965.1; subfamily 14
isoamylase (Iam1), EC 3.2.1.68 - Lederbergia lenta JNU3; GenBank AGL34022.1; UniProt A0A075BIV0; subfamily 14
sucrose phosphorylase (LmSPase), EC 2.4.1.7 - Leuconostoc mesenteroides ATCC 12291; GenBank BAA14344.1; UniProt Q59495; subfamily 18
sucrose phosphorylase (742sp), EC 2.4.1.7 - Leuconostoc mesenteroides B-742; GenBank ABS59292.1; UniProt B2BS85; subfamily 18
sucrose phosphorylase, EC 2.4.1.7 - Leuconostoc mesenteroides NO. 165 2207198A 18
sucrose phosphorylase (LmSP1), EC 2.4.1.7 - Leuconostoc mesenteroides NRRL B-1149; GenBank AAX33736.1; UniProt Q14EH6; subfamily 18
sucrose phosphorylase (GtfA; LmSP; LEUM_0384), EC 2.4.1.7 - Leuconostoc mesenteroides subsp. mesenteroides ATCC 8293; GenBank ABJ61506.1; UniProt Q03Z66; subfamily 18
pullulan exo-α-1,4-panosidase (LBLM1_10150), EC 3.2.1.135 - Limosilactobacillus mucosae LM1; GenBank AJT51278.1; UniProt A0A0D4CME6; subfamily 20
sucrose phosphorylase (ScrP), EC 2.4.1.7 - Limosilactobacillus reuteri LTH5448; GenBank AGK37834.1; UniProt M9ZS93; subfamily 18
α-1,6-glucosidase (Lmo0184), EC 3.2.1.20 - Listeria monocytogenes EGD-e; GenBank NP_463715.1; UniProt Q8YAE6; PDB 5DO8; subfamily 31
cyclodextrinase (CDase), EC 3.2.1.54 - Lysinibacillus sphaericus E-244; GenBank CAA44454.1; UniProt Q08341; subfamily 20
glucosylglycerol phosphorylase (GGoP; HP15_2853), EC 2.4.1.359 - Marinobacter adhaerens HP15; GenBank ADP98617.1; UniProt E4PMA5; PDB 7XDQ, 7XDR; subfamily 18
α-glucosyl-glycerol phosphorylase (MsGGP;FWJ25_14990;GtfA), EC 2.4.1.359 - Marinobacter salinexigens ZYF650; GenBank KAA1171937.1; UniProt A0A5B0VBK8; PDB 9J1U, 9J24, 9J25; subfamily 18
α-amylase, partial (Amy1), EC 3.2.1.1 - Massilia timonae CTI-57; GenBank QPA20011.1; UniProt A0A873P8R1; subfamily 6
maltogenic α-amylase enzyme (AmyM), EC 3.2.1.1 - Massilia timonae CTI-57; GenBank UZU83953.1; subfamily 19
sucrose 6(F)-phosphate phosphorylas (RgSPP; SucP; RUGNEv3_61221), EC 2.4.1.329 - Mediterraneibacter gnavus E1; GenBank CCA61958.1; UniProt G4T4R6; subfamily 18
trehalose synthase (TreS), EC 5.4.99.16 - Meiothermus ruber CBS-01; GenBank ACA35051.1; UniProt B1PK99; subfamily 16
amylosucrase (MFAS;Mfla_2611), EC 2.4.1.4 - Methylobacillus flagellatus KT; GenBank ABE50875.1; UniProt Q1GY12; subfamily 4
α-glucan α-1,4-maltohexaosidase (AmyB; MaAmyB), EC 3.2.1.98 - Microbacterium aurum B8.A; GenBank AOF40721.1; UniProt A0A1B3IKE0; subfamily 42
α-amylase (AmyA; MaAmyA), EC 3.2.1.1 - Microbacterium aurum B8A; GenBank AKG25402.1; UniProt A0A0G2T4B5; subfamily 32
maltotriose-producing α-amylase (AmyA), EC 3.2.1.116 - Microbulbifer thermotolerans DAU221; GenBank AID53183.1; UniProt A0A0A0Q4S7, A0A143HRA0; subfamily 2
α-amylase, EC 3.2.1.1 - Micrococcus sp. 207; GenBank CAA39321.1; UniProt Q06812; subfamily 41
α-1,4-glucan branching enzyme (McGBE), EC 2.4.1.18 - Microvirga sp. MC18; GenBank UAM96506.1; subfamily 9
pullulanase type I (AmyA1), EC 3.2.1.41 - mixed culture bacterium AmyA1; GenBank AGW21593.1; UniProt U3MXZ5; subfamily 14
pullulanase (type I) (PulA; HMPREF0578_0666), EC 3.2.1.41 - Mobiluncus mulieris 28-1; GenBank EEZ90738.1; UniProt D0YTI0; subfamily 14
α-1,4-glucan: phosphate α-maltosyltransferase (GlgE;Rv1327c), EC 2.4.99.16 - Mycobacterium tuberculosis H37Rv; GenBank CAA98091.2; UniProt P9WQ16, P9WQ17; PDB 4U33, 4U3C; subfamily 3
branching-enzyme (GlgB;Rv1326c), EC 2.4.1.18 - Mycobacterium tuberculosis H37Rv; GenBank CAA98090.1; UniProt P9WN45, Q10625; PDB 3K1D; subfamily 9
trehalose synthase (TreS;MtTS;Rv0126;RVBD_0126), EC 5.4.99.16 - Mycobacterium tuberculosis H37Rv; GenBank CAB09454.1; UniProt O07176, P9WQ19; PDB 4LXF, 8UQV, 8UZH; subfamily 16
trehalose synthase (TreS;MsTS;MSMEG_6515), EC 5.4.99.16 - Mycolicibacterium smegmatis MC2 155; GenBank ABK71531.1; UniProt A0R6E0; PDB 3ZO9, 3ZOA, 5JY7; subfamily 16
α-1,4-glucan: phosphate α-maltosyltransferase (GlgE;KEK_12948), EC 2.4.99.16 - Mycolicibacterium thermoresistibile ATCC 19527; GenBank EHI11807.1; UniProt G7CL00; PDB 5CGM, 5CIM, 5CJ5; subfamily 3
pullulan endo-α-1,6-glucosidase (MYPU_6440), EC 3.2.1.41 - Mycoplasmopsis pulmonis UAB CTIP; GenBank CAC13817.1; UniProt Q98PS5
isoamylase, EC 3.2.1.68 - Myroides odoratus; GenBank BAA82695.1; UniProt Q9RM63; subfamily 11
amylosucrase (Ams; NpAS), EC 2.4.1.4 - Neisseria polysaccharea ATCC 43768; GenBank AAT15258.1; UniProt E2PEX2, Q9ZEU2; PDB 1G5A, 1JG9, 1JGI, 1MVY, 1MW0, 1MW1, 1MW2, 1MW3, 1S46, 1ZS2, 3UEQ, 4FLO, 4FLQ, 4FLR, 4FLS; subfamily 4
amylosucrase (AmS; NaAS; NEISUBOT_05048), EC 2.4.1.4 - Neisseria subflava NJ9703; GenBank EFC51554.1; UniProt A0A9W5IPR0; subfamily 4
α-amylase (AmiF) (fragment), EC 3.2.1.1 - Nesterenkonia sp. F; GenBank AWO12117.1; UniProt A0A2U8ZSD8; subfamily 30
β-cyclodextrin glucanotransferase (Cgt), EC 2.4.1.19 - Niallia circulans 251; GenBank CAA55023.1; UniProt P43379; PDB 1CDG, 1CGV, 1CGW, 1CGX, 1CGY, 1CXE, 1CXF, 1CXH, 1CXI, 1CXK, 1CXL, 1D3C, 1DTU, 1EO5, 1EO7, 1KCK, 1KCL, 1OT1, 1OT2, 1PEZ, 1PJ9, 1TCM, 2CXG, 2DIJ; subfamily 2
β-cyclodextrin glucanotransferase (CGTase), EC 2.4.1.19 - Niallia circulans 8; GenBank CAA48401.1; UniProt P30920; PDB 1CGT, 1CGU, 3CGT, 4CGT, 5CGT, 6CGT, 7CGT, 8CGT, 9CGT; subfamily 2
α-1,6-cyclomaltopentaose-forming glucanotransferase (IgtY), EC 2.4.1.- - URL Niallia circulans AM7; GenBank BAF37283.1; UniProt A0P8W9
a/β-cyclodextrin glycosyltransferase, EC 2.4.1.19 - Niallia circulans DF 9R; GenBank ACF42340.2; UniProt C4MH58; subfamily 2
α-amylase, EC 3.2.1.1 - Niallia circulans F-2; GenBank AAA22229.1; UniProt P08137; subfamily 2
β-cyclodextrin glycosyltransferase, EC 2.4.1.19 - Niallia circulans STB01; GenBank AIS84204.1; UniProt A0A097CPM3; subfamily 2
maltooligosyltrehalose trehalohydrolase (TreZ; NfMTH), EC 3.2.1.141 - Nostoc flagelliforme; GenBank ADM32915.1; UniProt E1ANS4; subfamily 10
maltooligosyltrehalose synthase (TreY), EC 5.4.99.15 - Nostoc punctiforme IAM M-15; GenBank BAG85337.1; UniProt B6ZIV0; subfamily 26
maltooligosyltrehalose trehalohydrolase (TreZ), EC 3.2.1.141 - Nostoc punctiforme IAM M-15; GenBank BAG85336.1; UniProt B6ZIU9; subfamily 10
debranching enzyme (Npun_R6073), EC 3.2.1.41 - Nostoc punctiforme PCC 73102; GenBank ACC84362.1; UniProt B2IUW9; PDB 2WC7, 2WCS, 2WKG; subfamily 20
α-amylase (Amy1), EC 3.2.1.1 - Nostoc sp. PCC 7119; GenBank CAQ30277.1; UniProt B1VK33; subfamily 5
trehalose synthase (TreS), EC 5.4.99.16 - Paenarthrobacter aurescens CGMCC 1.1892; GenBank ACL80570.1; UniProt B8YM30; subfamily 16
pulullanase type I (PulA;PbPulA), EC 3.2.1.41 - Paenibacillus barengoltzii CAU904; GenBank AJP16551.1; UniProt A0A0C5GWS2; PDB 5WVQ, 5WVS, 5WVT, 5WW1, 5WW2, 5WWA, 5WWB, 6JEQ, 6JFJ, 6JFX, 6JHF, 6JHG, 6JHH, 6JHI; subfamily 14
a/β-cyclodextrin glucanotranferase (Cgt) (fragment), EC 2.4.1.19 - Paenibacillus graminis MC22.13; GenBank ACA01964.1; UniProt B2XY82; subfamily 2
β-cyclodextrin glucanotransferase (CGTase), EC 2.4.1.19 - Paenibacillus illinoisensis ZY-08 / ZY-8; GenBank ACO70966.1; UniProt C9WB02; subfamily 2
α-cyclodextrin glucanotransferase, EC 2.4.1.19 - Paenibacillus macerans P31835 2
α-cyclodextrin glucanotransferase, EC 2.4.1.19 - Paenibacillus macerans 602-1; GenBank AGT21379.1; UniProt P04830, S5ZJ19; PDB 3WMS, 6L2H; subfamily 2
α-cyclodextrin glucanotransferase (CD;Cgt;CgtM), EC 2.4.1.19 - Paenibacillus macerans IAM1243/ IB7 / IFO 3490 (NRRL B-388) / JFB05-01 (CCTCC M203062); GenBank CAA41773.1; UniProt O52766, P04830; PDB 4JCL, 6AIJ; subfamily 2
α-amylase (Amy-1), EC 3.2.1.1 - Paenibacillus pabuli UEM-01; GenBank XTL10423.1; subfamily 5
β-cyclodextrin glycosyltransferase (CGTase), EC 2.4.1.19 - Paenibacillus pabuli US132; GenBank CAO05752.1; UniProt B1VC16; subfamily 2
multidomain α-amylase / β-amylase, EC 3.2.1.1 - Paenibacillus polymyxa; GenBank AAA85446.1; UniProt P21543
α-amylase (formerly neopullulanase), EC 3.2.1.1, 3.2.1.135 - Paenibacillus polymyxa CECT 155; GenBank AAD05199.1; UniProt Q9ZAP8; subfamily 36
pullulanase type I (PulN), EC 3.2.1.41 - Paenibacillus polymyxa Nws-pp2; GenBank AIE88189.1; UniProt A0A075FE92; subfamily 14
cyclodextrinase, EC 3.2.1.54 - Paenibacillus sp. A11; GenBank AAO47386.1; UniProt Q84AP9; subfamily 20
β-cyclodextrin glucanotransferase, EC 2.4.1.19 - Paenibacillus sp. A11; GenBank AAG31622.1; UniProt Q9F5W3; subfamily 2